Ethanolamine degradation in Elstera litoralis

Class: Amine and polyamine degradation. Proteins placed by automatic annotation (unreviewed entries).

Member: ethanolamine ammonia-lyase (EC 4.3.1.7). Genes: eutC (VZ95_02125, A0A0F3IVU0), eutB (VZ95_02130, A0A0F3IVZ6)
  ethanolamine = acetaldehyde + NH4(+) [RHEA:15313]
